D-ribose degradation in Aneurinibacillus migulanus

Class: Carbohydrate metabolism. Proteins placed by automatic annotation (unreviewed entries).

Sub-pathway: D-ribose 5-phosphate from beta-D-ribopyranose
Step 1 of 2: D-ribose pyranase (EC 5.4.99.62). Genes: rbsD (AF333_00640, A0A0D1YJU1)
  beta-D-ribopyranose = beta-D-ribofuranose [RHEA:25432]
Step 2 of 2: ribokinase (EC 2.7.1.15). Genes: rbsK (AF333_00645, A0A0D1XXR9)
  D-ribose + ATP = D-ribose 5-phosphate + ADP + H(+) [RHEA:13697]
